Organism: Morus notabilis. Proteins placed by automatic annotation (unreviewed entries).

Member: alanine--glyoxylate transaminase (EC 2.6.1.44); glycine transaminase (EC 2.6.1.4). Genes: L484_027698 (W9RCI8)
  glyoxylate + L-alanine = glycine + pyruvate [RHEA:24248]
  glycine + 2-oxoglutarate = glyoxylate + L-glutamate [RHEA:14089]
Other members. Genes: L484_017993 (W9RA79)

Pathway: C4 acid pathway (photosynthesis) in Morus notabilis.
